Organism: Tarenaya hassleriana
Source: MapMan bin assignment (PLAZA 5.0)

Subgroup 1 (55):
THA.LOC104810031, THA.LOC104821050, THA.LOC104822925, THA.LOC104812254, THA.LOC104815788, THA.LOC104818845, THA.LOC104810211, THA.LOC104825639, THA.LOC104807877, THA.LOC104800663, THA.LOC104823339, THA.LOC104808882, THA.LOC104816342, THA.LOC104811471, THA.LOC104826350, THA.LOC104816312, THA.LOC104826991, THA.LOC104813752, THA.LOC104801789, THA.LOC104815337, THA.LOC104826322, THA.LOC104805444, THA.LOC104809509, THA.LOC104807402, THA.LOC104804292,
THA.LOC104824279, THA.LOC104805143, THA.LOC104802722, THA.LOC104827177, THA.LOC104823940, THA.LOC104816268, THA.LOC104808020, THA.LOC104827017, THA.LOC104809109, THA.LOC104822504, THA.LOC104809811, THA.LOC104818857, THA.LOC104807389, THA.LOC104815268, THA.LOC104819689, THA.LOC104802416, THA.LOC104819899, THA.LOC104800664, THA.LOC104817877, THA.LOC104812821, THA.LOC104811718, THA.LOC104820914, THA.LOC104815307, THA.LOC104827116, THA.LOC104807429,
THA.LOC104824086, THA.LOC104813880, THA.LOC104800628, THA.LOC104814381, THA.LOC104826750

Subgroup 2 (2):
THA.LOC104823084, THA.LOC104822057

MapMan bin: Protein modification > phosphorylation > TKL protein kinase superfamily > RLCK-VII receptor-like protein kinase families
Identifier: 18.4.1.37
Parent bin: Protein modification > phosphorylation > TKL protein kinase superfamily
Child terms with annotated genes: Protein modification > phosphorylation > TKL protein kinase superfamily > RLCK-VII receptor-like protein kinase families > receptor-like protein kinase (RLCK-VIIa) (55); Protein modification > phosphorylation > TKL protein kinase superfamily > RLCK-VII receptor-like protein kinase families > receptor-like protein kinase (RLCK-VIIb) (2)
